Glycine biosynthesis in Trinickia dinghuensis

Class: Amino-acid biosynthesis. Proteins placed by automatic annotation (unreviewed entries).

Sub-pathway: glycine from L-serine
Step 1 of 1: glycine hydroxymethyltransferase (EC 2.1.2.1). Genes: glyA (DWV00_24140, A0A3D8JT41), glyA (DWV00_25175, A0A3D8JTG9), glyA (DWV00_00170, A0A3D8K5W7), glyA (DWV00_00325, A0A3D8K6U5)
  (6R)-5,10-methylene-5,6,7,8-tetrahydrofolate + glycine + H2O = (6S)-5,6,7,8-tetrahydrofolate + L-serine [RHEA:15481]
